Organism: Olea europaea
Source: MapMan bin assignment (PLAZA 5.0)

Genes assigned to this bin (9):
Oeu019797.1 Oeu021787.1 Oeu022589.1 Oeu024103.1 Oeu024105.1 Oeu025117.1 Oeu027912.1 Oeu049329.1 Oeu061645.1

MapMan bin: Redox homeostasis > ascorbate-based redox regulation > cyt-b561 electron shuttle hemoprotein (CYBASC)
Identifier: 10.5.5
Parent bin: Redox homeostasis > ascorbate-based redox regulation
